Organism: Sorghum bicolor
Source: MapMan bin assignment (PLAZA 5.0)

Component MAG2 (2):
- LOC8076889 (RINT1-like protein MAG2L)
- LOC8075706 (RINT1-like protein MAG2)

Component MIP1 (1):
LOC8079436

Component MIP2 (1):
LOC8054935

Component MIP3 (1):
LOC8064758

MapMan bin: Vesicle trafficking > Golgi-ER retrograde trafficking > vesicle tethering > DSL1 tethering complex
Identifier: 22.2.3.2
Parent bin: Vesicle trafficking > Golgi-ER retrograde trafficking > vesicle tethering
Child terms with annotated genes: Vesicle trafficking > Golgi-ER retrograde trafficking > vesicle tethering > DSL1 tethering complex > component MAG2 (2); Vesicle trafficking > Golgi-ER retrograde trafficking > vesicle tethering > DSL1 tethering complex > component MIP1 (1); Vesicle trafficking > Golgi-ER retrograde trafficking > vesicle tethering > DSL1 tethering complex > component MIP2 (1); Vesicle trafficking > Golgi-ER retrograde trafficking > vesicle tethering > DSL1 tethering complex > component MIP3 (1)
